Pathway: Peptidoglycan biosynthesis - Metabacillus rhizosphaerae
KEGG pathway mrl00550
Organism: Metabacillus rhizosphaerae (Prokaryotes > Bacteria > Bacilli > Metabacillus)
Genes are placed on KEGG's reference pathway by orthology. The organism may not use every step.
Class: Metabolism > Glycan biosynthesis and metabolism

Peptidoglycan is a macromolecule made of long aminosugar strands cross-linked by short peptides. It forms the cell wall in bacteria surrounding the cytoplasmic membrane. The glycan strands are typically comprised of repeating N-acetylglucosamine (GlcNAc) and N-acetylmuramic acid (MurNAc) disaccharides. Each MurNAc is linked to a peptide of three to five amino acid residues. Disaccharide subunits are first assembled on the cytoplasmic side of the bacterial membrane on a polyisoprenoid anchor (lipid I and II). Polymerization of disaccharide subunits by transglycosylases and cross-linking of glycan strands by transpeptidases occur on the other side of the membrane. Bacterial cell wall biosynthesis inhibitors form a major class of antibiotics.

Reactions:
  UDP-N-acetyl-alpha-D-glucosamine => UDP-N-acetyl-3-(1-carboxyvinyl)-D-glucosamine. Phosphoenolpyruvate + UDP-N-acetyl-alpha-D-glucosamine <=> UDP-N-acetyl-3-(1-carboxyvinyl)-D-glucosamine + Orthophosphate (R00660, EC 2.5.1.7). Catalysed by UDP-N-acetylglucosamine 1-carboxyvinyltransferase: WCV66_04665, murA (WCV66_04885).
  UDP-N-acetyl-3-(1-carboxyvinyl)-D-glucosamine => UDP-N-acetylmuramate. UDP-N-acetylmuramate + NAD+ <=> UDP-N-acetyl-3-(1-carboxyvinyl)-D-glucosamine + NADH + H+ (R03191, EC 1.3.1.98). Catalysed by UDP-N-acetylmuramate dehydrogenase: murB (WCV66_20300).
  UDP-N-acetylmuramate => UDP-N-acetylmuramoyl-L-alanine. ATP + UDP-N-acetylmuramate + L-Alanine <=> ADP + Orthophosphate + UDP-N-acetylmuramoyl-L-alanine (R03193, EC 6.3.2.8). Catalysed by UDP-N-acetylmuramate--alanine ligase: murC (WCV66_10390).
  UDP-N-acetylmuramoyl-L-alanine => UDP-N-acetylmuramoyl-L-alanyl-D-glutamate. ATP + UDP-N-acetylmuramoyl-L-alanine + D-Glutamate <=> ADP + Orthophosphate + UDP-N-acetylmuramoyl-L-alanyl-D-glutamate (R02783, EC 6.3.2.9). Catalysed by UDP-N-acetylmuramoylalanine--D-glutamate ligase: murD (WCV66_20315).
  UDP-N-acetylmuramoyl-L-alanyl-gamma-D-glutamyl-L-lysine + D-Alanyl-D-alanine => UDPMurNAc(oyl-L-Ala-D-gamma-Glu-L-Lys-D-Ala-D-Ala). ATP + UDP-N-acetylmuramoyl-L-alanyl-gamma-D-glutamyl-L-lysine + D-Alanyl-D-alanine <=> ADP + Orthophosphate + UDPMurNAc(oyl-L-Ala-D-gamma-Glu-L-Lys-D-Ala-D-Ala) (R04573, EC 6.3.2.10). Catalysed by UDP-N-acetylmuramoyl-tripeptide--D-alanyl-D-alanine ligase: murF (WCV66_02205), murF (WCV66_19085), murF (WCV66_23105).
  UDPMurNAc(oyl-L-Ala-D-gamma-Glu-L-Lys-D-Ala-D-Ala) + di-trans,poly-cis-Undecaprenyl phosphate => MurAc(oyl-L-Ala-D-gamma-Glu-L-Lys-D-Ala-D-Ala)-diphospho-undecaprenol. UDPMurNAc(oyl-L-Ala-D-gamma-Glu-L-Lys-D-Ala-D-Ala) + di-trans,poly-cis-Undecaprenyl phosphate <=> UMP + MurAc(oyl-L-Ala-D-gamma-Glu-L-Lys-D-Ala-D-Ala)-diphospho-undecaprenol (R05629, EC 2.7.8.13). Catalysed by phospho-N-acetylmuramoyl-pentapeptide-transferase: mraY (WCV66_20320).
  MurAc(oyl-L-Ala-D-gamma-Glu-L-Lys-D-Ala-D-Ala)-diphospho-undecaprenol => Undecaprenyl-diphospho-N-acetylmuramoyl-(N-acetylglucosamine)-L-alanyl-gamma-D-glutamyl-L-lysyl-D-alanyl-D-alanine. MurAc(oyl-L-Ala-D-gamma-Glu-L-Lys-D-Ala-D-Ala)-diphospho-undecaprenol + UDP-N-acetyl-alpha-D-glucosamine <=> Undecaprenyl-diphospho-N-acetylmuramoyl-(N-acetylglucosamine)-L-alanyl-gamma-D-glutamyl-L-lysyl-D-alanyl-D-alanine + UDP (R05662, EC 2.4.1.227). Catalysed by UDP-N-acetylglucosamine--N-acetylmuramyl-(pentapeptide) pyrophosphoryl-undecaprenol N-acetylglucosamine transferase: murG (WCV66_20305).
  UDP-N-acetylmuramoyl-L-alanyl-D-glutamate => UDP-N-acetylmuramoyl-L-alanyl-gamma-D-glutamyl-meso-2,6-diaminopimelate. ATP + UDP-N-acetylmuramoyl-L-alanyl-D-glutamate + meso-2,6-Diaminoheptanedioate <=> ADP + Orthophosphate + UDP-N-acetylmuramoyl-L-alanyl-gamma-D-glutamyl-meso-2,6-diaminopimelate (R02788, EC 6.3.2.13). Catalysed by UDP-N-acetylmuramoyl-L-alanyl-D-glutamate--2,6-diaminopimelate ligase: WCV66_20325.
  UDP-N-acetylmuramoyl-L-alanyl-gamma-D-glutamyl-meso-2,6-diaminopimelate + D-Alanyl-D-alanine => UDP-N-acetylmuramoyl-L-alanyl-D-glutamyl-6-carboxy-L-lysyl-D-alanyl-D-alanine. ATP + UDP-N-acetylmuramoyl-L-alanyl-gamma-D-glutamyl-meso-2,6-diaminopimelate + D-Alanyl-D-alanine <=> ADP + Orthophosphate + UDP-N-acetylmuramoyl-L-alanyl-D-glutamyl-6-carboxy-L-lysyl-D-alanyl-D-alanine (R04617, EC 6.3.2.10). Catalysed by UDP-N-acetylmuramoyl-tripeptide--D-alanyl-D-alanine ligase: murF.
  UDP-N-acetylmuramoyl-L-alanyl-D-glutamyl-6-carboxy-L-lysyl-D-alanyl-D-alanine + di-trans,poly-cis-Undecaprenyl phosphate => Undecaprenyl-diphospho-N-acetylmuramoyl-L-alanyl-D-glutamyl-meso-2,6-diaminopimeloyl-D-alanyl-D-alanine. UDP-N-acetylmuramoyl-L-alanyl-D-glutamyl-6-carboxy-L-lysyl-D-alanyl-D-alanine + di-trans,poly-cis-Undecaprenyl phosphate <=> UMP + Undecaprenyl-diphospho-N-acetylmuramoyl-L-alanyl-D-glutamyl-meso-2,6-diaminopimeloyl-D-alanyl-D-alanine (R05630, EC 2.7.8.13). Catalysed by phospho-N-acetylmuramoyl-pentapeptide-transferase: mraY.
  Undecaprenyl-diphospho-N-acetylmuramoyl-L-alanyl-D-glutamyl-meso-2,6-diaminopimeloyl-D-alanyl-D-alanine => Undecaprenyl-diphospho-N-acetylmuramoyl-(N-acetylglucosamine)-L-alanyl-D-glutamyl-meso-2,6-diaminopimeloyl-D-alanyl-D-alanine. Undecaprenyl-diphospho-N-acetylmuramoyl-L-alanyl-D-glutamyl-meso-2,6-diaminopimeloyl-D-alanyl-D-alanine + UDP-N-acetyl-alpha-D-glucosamine <=> Undecaprenyl-diphospho-N-acetylmuramoyl-(N-acetylglucosamine)-L-alanyl-D-glutamyl-meso-2,6-diaminopimeloyl-D-alanyl-D-alanine + UDP (R05032, EC 2.4.1.227). Catalysed by UDP-N-acetylglucosamine--N-acetylmuramyl-(pentapeptide) pyrophosphoryl-undecaprenol N-acetylglucosamine transferase: murG.
  UDP-N-acetyl-3-(1-carboxyvinyl)-D-glucosamine => UDP-N-acetylmuramate. UDP-N-acetylmuramate + NADP+ <=> UDP-N-acetyl-3-(1-carboxyvinyl)-D-glucosamine + NADPH + H+ (R03192, EC 1.3.1.98). Catalysed by UDP-N-acetylmuramate dehydrogenase: murB.
  D-Alanine <=> D-Alanyl-D-alanine. ATP + 2 D-Alanine <=> ADP + Orthophosphate + D-Alanyl-D-alanine (R01150, EC 6.3.2.4). Catalysed by D-alanine-D-alanine ligase: WCV66_02210.
  di-trans,poly-cis-Undecaprenol => di-trans,poly-cis-Undecaprenyl phosphate. ATP + di-trans,poly-cis-Undecaprenol <=> ADP + di-trans,poly-cis-Undecaprenyl phosphate (R05626, EC 2.7.1.66). Catalysed by undecaprenol kinase: WCV66_11740.
  trans,trans-Farnesyl diphosphate => di-trans,poly-cis-Undecaprenyl diphosphate. trans,trans-Farnesyl diphosphate + 8 Isopentenyl diphosphate <=> di-trans,poly-cis-Undecaprenyl diphosphate + 8 Diphosphate (R06447, EC 2.5.1.31). Catalysed by undecaprenyl diphosphate synthase: WCV66_17865, WCV66_19655.
  di-trans,poly-cis-Undecaprenyl diphosphate => di-trans,poly-cis-Undecaprenyl phosphate. di-trans,poly-cis-Undecaprenyl diphosphate + H2O <=> di-trans,poly-cis-Undecaprenyl phosphate + Orthophosphate (R05627, EC 3.6.1.27). Catalysed by undecaprenyl-diphosphatase: WCV66_07150, WCV66_21630; undecaprenyl-diphosphatase: WCV66_18805.

Other genes on the map:
  WCV66_13590: PBP1A family penicillin-binding protein [K05366; EC 2.4.99.28, 3.4.16.4]
  WCV66_15565: PBP1A family penicillin-binding protein [K12555; EC 2.4.99.28, 3.4.16.4]
  WCV66_26380: PBP1A family penicillin-binding protein [K12555; EC 2.4.99.28, 3.4.16.4]
  WCV66_08185: transglycosylase domain-containing protein [K18770; EC 2.4.99.28, 3.4.16.4]
  WCV66_04545: transglycosylase domain-containing protein [K21464; EC 2.4.99.28, 3.4.16.4]
  spoVE (WCV66_20310): (GenBank) stage V sporulation protein E [K03588; EC 2.4.99.28]
  WCV66_20535: FtsW/RodA/SpoVE family cell cycle protein [K03588; EC 2.4.99.28]
  WCV66_12815: FtsW/RodA/SpoVE family cell cycle protein [K05837; EC 2.4.99.28]
  WCV66_25725: FtsW/RodA/SpoVE family cell cycle protein [K05837; EC 2.4.99.28]
  WCV66_20335: penicillin-binding protein [K08724]
  WCV66_20330: stage V sporulation protein
  (sporulation-specific: penicillin-binding protein)
  WCV66_21240: penicillin-binding protein 2 [K21466]
  WCV66_03430: D-alanyl-D-alanine carboxypeptidase family protein [K07258; EC 3.4.16.4]
  WCV66_07610: D-alanyl-D-alanine carboxypeptidase family protein [K07258; EC 3.4.16.4]
  WCV66_13005: D-alanyl-D-alanine carboxypeptidase family protein [K07258; EC 3.4.16.4]
  WCV66_13120: D-alanyl-D-alanine carboxypeptidase family protein [K07258; EC 3.4.16.4]
  dacB (WCV66_15010): (GenBank) D-alanyl-D-alanine carboxypeptidase/D-alanyl-D-alanine-endopeptidase [K07259; EC 3.4.16.4, 3.4.21.-]
  WCV66_14140: M15 family metallopeptidase [K07260; EC 3.4.17.14]
  WCV66_10465: transglycosylase domain-containing protein [K03693]
